# Carbon fixation pathways in prokaryotes - Acuticoccus sp. I52.16.1
KEGG pathway acut00720
Organism: Acuticoccus sp. I52.16.1 (Prokaryotes > Bacteria > Alphaproteobacteria > Acuticoccus)
Genes are placed on KEGG's reference pathway by orthology. The organism may not use every step.
Class: Metabolism > Energy metabolism

Reductive citrate cycle (Arnon-Buchanan cycle) (module M00173, partly present)
1. Acetyl-CoA => Pyruvate. Reaction R01196 or R10866. No gene is listed for this step.
2. Pyruvate => Phosphoenolpyruvate. ATP + Pyruvate + Orthophosphate <=> AMP + Phosphoenolpyruvate + Diphosphate (R00206, EC 2.7.9.1). Catalysed by pyruvate, orthophosphate dikinase: ppdK (MRB58_05770).
3. Phosphoenolpyruvate => Oxaloacetate. Orthophosphate + Oxaloacetate <=> H2O + Phosphoenolpyruvate + CO2 (R00345, EC 4.1.1.31). Catalysed by phosphoenolpyruvate carboxylase: ppc (MRB58_15550).
4. Oxaloacetate => (S)-Malate. (S)-Malate + NAD+ <=> Oxaloacetate + NADH + H+ (R00342, EC 1.1.1.37). Catalysed by malate dehydrogenase: mdh (MRB58_16460).
5. (S)-Malate <=> Fumarate. (S)-Malate <=> Fumarate + H2O (R01082, EC 4.2.1.2). Catalysed by fumarate hydratase, class II: fumC (MRB58_19795).
6. Fumarate <=> Succinate. Quinone + Succinate <=> Hydroquinone + Fumarate (R02164, EC 1.3.5.1). Catalysed by succinate dehydrogenase flavoprotein subunit: sdhA (MRB58_09290); succinate dehydrogenase iron-sulfur subunit: MRB58_07525; succinate dehydrogenase cytochrome b subunit: sdhC (MRB58_09300); succinate dehydrogenase membrane anchor subunit: sdhD (MRB58_09295).
7. Succinate => Succinyl-CoA. ATP + Succinate + CoA <=> ADP + Orthophosphate + Succinyl-CoA (R00405, EC 6.2.1.5). Catalysed by succinyl-CoA synthetase alpha subunit: sucD (MRB58_16335); succinyl-CoA synthetase beta subunit: sucC (MRB58_16445).
8. Succinyl-CoA => 2-Oxoglutarate. Reaction R01197. No gene is listed for this step.
9. 2-Oxoglutarate => Isocitrate. Isocitrate + NADP+ <=> 2-Oxoglutarate + CO2 + NADPH + H+ (R00267, EC 1.1.1.42). Catalysed by isocitrate dehydrogenase: MRB58_02685.
10. Isocitrate => cis-Aconitate. Isocitrate <=> cis-Aconitate + H2O (R01900, EC 4.2.1.3). Catalysed by aconitate hydratase: acnA (MRB58_16405).
11. cis-Aconitate => Citrate. Citrate <=> cis-Aconitate + H2O (R01325, EC 4.2.1.3). Catalysed by aconitate hydratase: acnA.
12. Citrate => (3S)-Citryl-CoA. Reaction R01322. No gene is listed for this step.
13. (3S)-Citryl-CoA => Oxaloacetate + Acetyl-CoA. Reaction R00354. No gene is listed for this step.

Further reactions
Acetyl-CoA => Malonyl-CoA. ATP + Acetyl-CoA + HCO3- <=> ADP + Orthophosphate + Malonyl-CoA (R00742, EC 6.4.1.2). Catalysed by acetyl-CoA carboxylase, biotin carboxylase subunit: MRB58_04555, accC (MRB58_14475); acetyl-CoA carboxylase carboxyl transferase subunit alpha: MRB58_17580; acetyl-CoA carboxylase carboxyl transferase subunit beta: accD (MRB58_16285); acetyl-CoA carboxylase biotin carboxyl carrier protein: MRB58_04550, accB (MRB58_14480).
(S)-Methylmalonyl-CoA => (R)-Methylmalonyl-CoA. (R)-Methylmalonyl-CoA <=> (S)-Methylmalonyl-CoA (R02765, EC 5.1.99.1). Catalysed by methylmalonyl-CoA/ethylmalonyl-CoA epimerase: mce (MRB58_20705).
(R)-Methylmalonyl-CoA <=> Succinyl-CoA (R00833, EC 5.4.99.2). Catalysed by methylmalonyl-CoA mutase: MRB58_04625, scpA (MRB58_04630).
2-Methylfumaryl-CoA <=> 3-Methylfumaryl-CoA (R09283, EC 5.4.1.3). Catalysed by 2-methylfumaryl-CoA isomerase: MRB58_00800.
3-Methylfumaryl-CoA => (3S)-Citramalyl-CoA. 3-Methylfumaryl-CoA + H2O <=> (3S)-Citramalyl-CoA (R09282, EC 4.2.1.153). Catalysed by 3-methylfumaryl-CoA hydratase: MRB58_12355, MRB58_13700.
Acetoacetyl-CoA => Acetyl-CoA. 2 Acetyl-CoA <=> CoA + Acetoacetyl-CoA (R00238, EC 2.3.1.9). Catalysed by acetyl-CoA C-acetyltransferase: MRB58_00545, MRB58_02760, MRB58_07895, MRB58_14230.
Formate + Tetrahydrofolate => 10-Formyltetrahydrofolate. Tetrahydrofolate + Formate + ATP <=> ADP + Orthophosphate + 10-Formyltetrahydrofolate (R00943, EC 6.3.4.3). Catalysed by formate--tetrahydrofolate ligase: MRB58_01295.
10-Formyltetrahydrofolate => 5,10-Methenyltetrahydrofolate. 5,10-Methenyltetrahydrofolate + H2O <=> 10-Formyltetrahydrofolate + H+ (R01655, EC 3.5.4.9). Catalysed by methylenetetrahydrofolate dehydrogenase (NADP+) / methenyltetrahydrofolate cyclohydrolase: folD (MRB58_01005).
5,10-Methenyltetrahydrofolate => 5,10-Methylenetetrahydrofolate. 5,10-Methylenetetrahydrofolate + NADP+ <=> 5,10-Methenyltetrahydrofolate + NADPH (R01220, EC 1.5.1.5). Catalysed by methylenetetrahydrofolate dehydrogenase (NADP+) / methenyltetrahydrofolate cyclohydrolase: folD.
5,10-Methylenetetrahydrofolate => 5-Methyltetrahydrofolate. 5-Methyltetrahydrofolate + NAD+ <=> 5,10-Methylenetetrahydrofolate + NADH + H+ (R07168, EC 1.5.1.54). Catalysed by methylenetetrahydrofolate reductase (NADH): metF (MRB58_09065).
Acetate => Acetyl-CoA. ATP + Acetate + CoA <=> AMP + Diphosphate + Acetyl-CoA (R00235, EC 6.2.1.1). Catalysed by acetyl-CoA synthetase: MRB58_00580, acs (MRB58_18195).
